S-adenosyl-L-methionine biosynthesis in Bipolaris maydis C5

Class: Amino-acid biosynthesis. Proteins placed by automatic annotation (unreviewed entries).

Sub-pathway: S-adenosyl-L-methionine from L-methionine
Step 1 of 1: methionine adenosyltransferase (EC 2.5.1.6). Genes: COCHEDRAFT_1187718 (M2UD30)
  L-methionine + ATP + H2O = S-adenosyl-L-methionine + phosphate + diphosphate [RHEA:21080]

Not placed at a step:
Other members. Genes: COCHEDRAFT_1224115 (M2TWK8)
